myo-inositol biosynthesis

Organism: Prunus avium
Source: SweetcherryCyc enzyme list, placed on PMN pathways by enzyme name (computationally predicted pathway/genome database)

Steps:
1. D-glucopyranose 6-phosphate => 1D-myo-inositol 3-monophosphate (EC 5.5.1.4; MYO-INOSITOL-1-PHOSPHATE-SYNTHASE-RXN)
   enzyme: inositol-3-phosphate synthase, encoded by PAV_SC0007703.1_G010.1.MK
2. 1D-myo-inositol 3-monophosphate + H2O => myo-inositol + phosphate (EC 3.1.3.25; MYO-INOSITOL-1OR-4-MONOPHOSPHATASE-RXN)
   no enzyme is linked to this step in the database

Genes (1): PAV_SC0007703.1_G010.1.MK

Identifier: PWY-2301
Pathway class: Cyclitol Biosynthesis
Evidence in the reference record: computational

Summary (from the reference record of this pathway):
Inositol is the generic name for 1,2,3,4,5,6-cyclohexanehexol. Epimerization of the six hydroxyl groups results in nine stereoisomers. myo-Inositol is the physiologically most common tereoisomer and is abundantly (but not universally) distributed throughout much of the biological system. myo-Inositol is an essential polyol in eukaryotes, where its phospholipid derivative phosphatidylinositol (PI) is an important constituent of phospholipid membranes. PI is also cleaved by phospholipase C to generate inositol phosphate (IP) and diacyglycerol, both of which are central cell signalling molecules. In prokaryotes inositol is not as widely spread as in eukaryotes. While it is commonly found in archaebacteria, where its derivatives serve an important role in osmotic protection at high temperatures [PMID 12220406], it is absent (or present in very low amounts) from most eubacteria, with the exception of the Actinomycetales group, which includes the streptomycetes, corynebacteria and mycobacteria. In these organisms a phosphorylated inositol is an intermediate in the synthesis of a major thiol called mycothiol [PMID 11544359]. Mycothiol is important in maintaining the redox balance in the cell, in protection from oxidative stress, and in cysteine storage. In addition, the corynebacteria and mycobacteria produce several cell wall lipoglycans from PI. In these compounds the lipid moieties which are attached to the PI act as anchors in the cell envelope. PI-containing molecules have been shown to be essential for growth of the fast-growing species Mycobacterium smegmatis, as mutants lacking PI synthase are not viable [PMID 10889206]. In most other eubacteria inositol compounds (small soluble molecules or lipids) are undetected or represent very minor components. Earlier work found that various strains of Escherichia coli, Salmonella enterica enterica serovar Typhimurium and Pseudomonas sp. did not contain any PI [PMID 4552305, 844323]. Later work discovered readily measurable amounts of PI and PI synthase in Pseudomonas syringae, Pantoea agglomerans, and Ice+ strains of Escherichia coli (these are strains that promote ice-nucleation) [PMID 1848220]. However, phosphatidylinositol in these Escherichia coli strains represents less than 0.01% of total phospholipid in the cells [PMID 1848220]. In all myo-inositol-producing organisms studied to date myo-inositol is produced via dephosphorylation of L-myo-inositol 1-phosphate, which is generated from glucose 6-phosphate in a rate-limiting step by L-myo-inositol 1-phosphate synthase (MIPS).
